Urea degradation in Nonomuraea deserti

Class: Nitrogen metabolism. Proteins placed by automatic annotation (unreviewed entries).

Sub-pathway: CO(2) and NH(3) from urea (urease route)
Step 1 of 1: urease (EC 3.5.1.5). Genes: ureC (E1292_44915, A0A4R4UGH7), E1292_41195 (A0A4R4ULY3), ureB (E1292_41190, A0A4R4URR1), E1292_44910 (A0A4V2Y6Q3), ureA (E1292_41185, A0A4V2Y7R1)
  urea + 2 H2O + H(+) = hydrogencarbonate + 2 NH4(+) [RHEA:20557]
